Fatty acid biosynthesis in Shimia litoralis

Class: Lipid metabolism. Proteins placed by automatic annotation (unreviewed entries).

Member: enoyl-[acyl-carrier-protein] reductase (NADH) (EC 1.3.1.9). Genes: fabI (FAP39_09095, A0A4U7N6L9), fabI (FAP39_05200, A0A4U7N6Y1), FAP39_01625 (A0A4U7N9R1)
  a 2,3-saturated acyl-[ACP] + NAD(+) = a (2E)-enoyl-[ACP] + NADH + H(+) [RHEA:10240]
Member: beta-ketoacyl-[acyl-carrier-protein] synthase III (EC 2.3.1.180). Genes: fabH (FAP39_10090, A0A4U7N4Y4)
  malonyl-[ACP] + acetyl-CoA + H(+) = 3-oxobutanoyl-[ACP] + CO2 + CoA [RHEA:12080]
Member: 3-hydroxyacyl-[acyl-carrier-protein] dehydratase (EC 4.2.1.59). Genes: fabA (FAP39_01635, A0A4U7N9D8)
  a (3R)-hydroxyacyl-[ACP] = a (2E)-enoyl-[ACP] + H2O [RHEA:13097]
Member: 3-oxoacyl-[acyl-carrier-protein] reductase (EC 1.1.1.100). Genes: fabG (FAP39_08615, A0A4U7N4Z4)
  a (3R)-hydroxyacyl-[ACP] + NADP(+) = a 3-oxoacyl-[ACP] + NADPH + H(+) [RHEA:17397]
Member: beta-ketoacyl-[acyl-carrier-protein] synthase I (EC 2.3.1.41); beta-ketoacyl-[acyl-carrier-protein] synthase II (EC 2.3.1.179). Genes: fabF (FAP39_08630, A0A4U7N4Z6)
  a fatty acyl-[ACP] + malonyl-[ACP] + H(+) = a 3-oxoacyl-[ACP] + holo-[ACP] + CO2 [RHEA:22836]
  (9Z)-hexadecenoyl-[ACP] + malonyl-[ACP] + H(+) = 3-oxo-(11Z)-octadecenoyl-[ACP] + holo-[ACP] + CO2 [RHEA:55040]
Other members. Genes: acpP (FAP39_08620, A0A4U7N508), accB (FAP39_04290, A0A4U7N814)
